Pathway: Glyoxylate and dicarboxylate metabolism - Simonsiella muelleri
KEGG pathway smur00630
Organism: Simonsiella muelleri (Prokaryotes > Bacteria > Betaproteobacteria > Simonsiella)
The steps and any description are KEGG's general ones. This genome's genes are matched to them by orthology.
Class: Metabolism > Carbohydrate metabolism

[Glyoxylate cycle (module M00012, partly present)]
1. Acetyl-CoA + Oxaloacetate <=> Citrate. Citrate + CoA <=> Acetyl-CoA + H2O + Oxaloacetate (R00351, EC 2.3.3.1). Catalysed by citrate synthase: BWP33_02110.
2. Citrate <=> cis-Aconitate. Citrate <=> cis-Aconitate + H2O (R01325, EC 4.2.1.3). Catalysed by aconitate hydratase 2 / 2-methylisocitrate dehydratase: BWP33_10325.
3. cis-Aconitate <=> Isocitrate. Isocitrate <=> cis-Aconitate + H2O (R01900, EC 4.2.1.3). Catalysed by aconitate hydratase 2 / 2-methylisocitrate dehydratase: BWP33_10325.
4. Isocitrate => Glyoxylate. Reaction R00479. No gene is listed for this step.
5. Acetyl-CoA + Glyoxylate => (S)-Malate. Reaction R00472 or R00473 then R10612. No gene is listed for this step.
6. (S)-Malate <=> Oxaloacetate. (S)-Malate + NAD+ <=> Oxaloacetate + NADH + H+ (R00342, EC 1.1.1.37). Catalysed by malate dehydrogenase: BWP33_10380.

[Further reactions]
  2-Phosphoglycolate => Glycolate. 2-Phosphoglycolate + H2O <=> Glycolate + Orthophosphate (R01334, EC 3.1.3.18). Catalysed by phosphoglycolate phosphatase: BWP33_02290.
  Hydrogen peroxide => Oxygen. 2 Hydrogen peroxide <=> Oxygen + 2 H2O (R00009, EC 1.11.1.6). Catalysed by catalase: BWP33_04835.
  Glycine => L-Serine. 5,10-Methylenetetrahydrofolate + Glycine + H2O <=> Tetrahydrofolate + L-Serine (R00945, EC 2.1.2.1). Catalysed by glycine hydroxymethyltransferase: glyA (BWP33_02975).
  Glycine => Ammonia. Glycine + Tetrahydrofolate + NAD+ <=> 5,10-Methylenetetrahydrofolate + Ammonia + CO2 + NADH + H+ (R01221, EC 1.4.1.27). Catalysed by dihydrolipoyl dehydrogenase: BWP33_00705, BWP33_05915, BWP33_03400; glycine cleavage system H protein: BWP33_05335.
  L-Glutamate => L-Glutamine. ATP + L-Glutamate + Ammonia <=> ADP + Orthophosphate + L-Glutamine (R00253, EC 6.3.1.2). Catalysed by glutamine synthetase: BWP33_07855.
  D-Glycerate => 2-Phospho-D-glycerate. D-Glycerate + ATP <=> 2-Phospho-D-glycerate + ADP (R08572, EC 2.7.1.165). Catalysed by glycerate 2-kinase: BWP33_03170.

[Compounds on the reference map, across all species]
Oxygen; CO2; Ammonia; Pyruvate; Acetyl-CoA; L-Glutamate; 2-Oxoglutarate; Hydrogen peroxide; Acetate; Oxaloacetate; Glycine; Succinate; Glyoxylate; Formate; L-Glutamine; L-Serine; Succinyl-CoA; Propanoyl-CoA; Glycerone phosphate; Butanoyl-CoA; (S)-Malate; Citrate; Glycolate; Hydroxypyruvate; 3-Phospho-D-glycerate; Oxalate; D-Glycerate; Glycolaldehyde; Isocitrate; Oxalyl-CoA; Acetoacetyl-CoA; cis-Aconitate; meso-Tartaric acid; 2-Phospho-D-glycerate; (S)-Methylmalonyl-CoA; Formyl-CoA; Crotonoyl-CoA; Pentanoyl-CoA; (R,R)-Tartaric acid; Dihydroxyfumarate; 2-Phosphoglycolate; 4-Hydroxy-2-oxoglutarate; 2-Hydroxy-3-oxopropanoate; D-Ribulose 1,5-bisphosphate; (R)-Methylmalonyl-CoA; Ethylene glycol; Mesaconate; 3-Ethylmalate; 3-Oxalomalate; 3-Propylmalate; Formyl phosphate; 2-Hydroxy-3-oxoadipate; 2-Hydroxy-3-oxosuccinate; trans-2,3-Epoxysuccinate; (R)-3-Hydroxybutanoyl-CoA; L-threo-3-Methylaspartate; L-Malyl-CoA; L-erythro-3-Methylmalyl-CoA; 2-Methylfumaryl-CoA; N-Formylderivatives; (2S)-Ethylmalonyl-CoA; (2S)-Methylsuccinyl-CoA; (2R)-Ethylmalonyl-CoA; D-Ribulose 1-phosphate

[Related pathways]
  Glycolysis / Gluconeogenesis; Citrate cycle (TCA cycle); Pentose phosphate pathway; Fatty acid degradation; Purine metabolism; Alanine, aspartate and glutamate metabolism; Glycine, serine and threonine metabolism; Pyruvate metabolism; Carbon fixation by Calvin cycle; Vitamin B6 metabolism; Nitrogen metabolism
